A KEGG organism pathway
Organism: Massilia violaceinigra (Prokaryotes > Bacteria > Betaproteobacteria > Massilia)
Projected from a reference pathway through KEGG orthologs, so not all of it need apply to this organism.
Only part of this genome's gene assignments is listed here.

[Reactions]
  3-Oxopalmitoyl-CoA <=> Tetradecanoyl-CoA + Acetyl-CoA. Tetradecanoyl-CoA + Acetyl-CoA <=> CoA + 3-Oxopalmitoyl-CoA (R03991, EC 2.3.1.16). Catalysed by acetyl-CoA acyltransferase: CR152_23855.
  3-Oxotetradecanoyl-CoA <=> Lauroyl-CoA + Acetyl-CoA. Lauroyl-CoA + Acetyl-CoA <=> CoA + 3-Oxotetradecanoyl-CoA (R03858, EC 2.3.1.16). Catalysed by acetyl-CoA acyltransferase: CR152_23855.
  3-Oxododecanoyl-CoA <=> Decanoyl-CoA + Acetyl-CoA. Decanoyl-CoA + Acetyl-CoA <=> CoA + 3-Oxododecanoyl-CoA (R04742, EC 2.3.1.16). Catalysed by acetyl-CoA acyltransferase: CR152_23855.
  3-Oxodecanoyl-CoA <=> Octanoyl-CoA + Acetyl-CoA. Octanoyl-CoA + Acetyl-CoA <=> CoA + 3-Oxodecanoyl-CoA (R03778, EC 2.3.1.16). Catalysed by acetyl-CoA acyltransferase: CR152_23855.
  3-Oxooctanoyl-CoA <=> Hexanoyl-CoA + Acetyl-CoA. Hexanoyl-CoA + Acetyl-CoA <=> CoA + 3-Oxooctanoyl-CoA (R04747, EC 2.3.1.16). Catalysed by acetyl-CoA acyltransferase: CR152_23855.
  3-Oxohexanoyl-CoA <=> Butanoyl-CoA + Acetyl-CoA. Acetyl-CoA + Butanoyl-CoA <=> CoA + 3-Oxohexanoyl-CoA (R01177, EC 2.3.1.16). Catalysed by acetyl-CoA acyltransferase: CR152_23855.
  Acetoacetyl-CoA <=> Acetyl-CoA. 2 Acetyl-CoA <=> CoA + Acetoacetyl-CoA (R00238, EC 2.3.1.16). Catalysed by acetyl-CoA acyltransferase: CR152_23855.
  Hexadecanoic acid <=> Palmitoyl-CoA. ATP + Hexadecanoic acid + CoA <=> AMP + Palmitoyl-CoA + Diphosphate (R01280, EC 6.2.1.3). Catalysed by long-chain-fatty-acid---CoA ligase: CR152_02355.
  Glutaryl-CoA => Crotonoyl-CoA. Glutaryl-CoA + FAD <=> FADH2 + Crotonoyl-CoA + CO2 (R02487, EC 1.3.8.6). Catalysed by glutaryl-CoA dehydrogenase: CR152_11210.
  Primary alcohol <=> Aldehyde. Primary alcohol + NAD+ <=> Aldehyde + NADH + H+ (R00623, EC 1.1.1.1). Catalysed by S-(hydroxymethyl)glutathione dehydrogenase / alcohol dehydrogenase: CR152_07450.

Name of this pathway: Fatty acid degradation - Massilia violaceinigra
KEGG pathway mass00071
Class: Metabolism > Lipid metabolism

[Modules complete in this genome]
  beta-Oxidation, acyl-CoA synthesis (M00086)
